Cell wall polysaccharide biosynthesis in Mycolicibacterium tokaiense

Class: Cell wall biogenesis. Proteins placed by automatic annotation (unreviewed entries).

Other members. Genes: aftA (NCTC10821_02958, A0A378THX0)
